A KEGG organism pathway
Organism: Paralichthys olivaceus (Japanese flounder) (Eukaryotes > Animals > Fishes > other Teleostei)
Genes are placed on KEGG's reference pathway by orthology. The organism may not use every step.

Reaction sequence 1
1) L-Glutamate => 4-Aminobutanoate. L-Glutamate <=> 4-Aminobutanoate + CO2 (R00261, EC 4.1.1.15). Catalysed by glutamate decarboxylase: gad2 (109639645), 109637556, gad1 (109631044).
2) 4-Aminobutanoate <=> Succinate semialdehyde. 4-Aminobutanoate + 2-Oxoglutarate <=> Succinate semialdehyde + L-Glutamate (R01648, EC 2.6.1.19). Catalysed by 4-aminobutyrate aminotransferase / (S)-3-amino-2-methylpropionate transaminase: abat (109639478).
3) Succinate semialdehyde => Succinate. Succinate semialdehyde + NAD+ + H2O <=> Succinate + NADH + H+ (R00713, EC 1.2.1.24). Catalysed by succinate-semialdehyde dehydrogenase: aldh5a1 (109644800).

Reaction sequence 2 (genes listed for only part of it)
1) Acetyl-CoA <=> Acetoacetyl-CoA. 2 Acetyl-CoA <=> CoA + Acetoacetyl-CoA (R00238, EC 2.3.1.9). Catalysed by acetyl-CoA C-acetyltransferase: acat1 (109628272), acat2 (109635939).
2) Acetoacetyl-CoA + Acetyl-CoA => (S)-3-Hydroxy-3-methylglutaryl-CoA. (S)-3-Hydroxy-3-methylglutaryl-CoA + CoA <=> Acetyl-CoA + H2O + Acetoacetyl-CoA (R01978, EC 2.3.3.10). Catalysed by hydroxymethylglutaryl-CoA synthase: hmgcs1 (109646539), 109648088.
3) (S)-3-Hydroxy-3-methylglutaryl-CoA => Acetoacetate + Acetyl-CoA. (S)-3-Hydroxy-3-methylglutaryl-CoA <=> Acetyl-CoA + Acetoacetate (R01360, EC 4.1.3.4). Catalysed by hydroxymethylglutaryl-CoA lyase: hmgcl (109627924), hmgcll1 (109631591).
4) Acetoacetate <=> (R)-3-Hydroxybutanoate. (R)-3-Hydroxybutanoate + NAD+ <=> Acetoacetate + NADH + H+ (R01361, EC 1.1.1.30). Catalysed by 3-hydroxybutyrate dehydrogenase: bdh1 (109629667).
5) From the product of step 3: Acetoacetate => Acetone. Reaction R01366. No gene is listed for this step.

Further reactions
  Acetoacetate <=> Acetoacetyl-CoA. Succinyl-CoA + Acetoacetate <=> Succinate + Acetoacetyl-CoA (R00410, EC 2.8.3.5). Catalysed by 3-oxoacid CoA-transferase: oxct1a (109639326).
  Acetoacetate => Acetoacetyl-CoA. ATP + Acetoacetate + CoA <=> AMP + Diphosphate + Acetoacetyl-CoA (R01357, EC 6.2.1.16). Catalysed by acetoacetyl-CoA synthetase: aacs (109637163).
  Butanoyl-CoA => Crotonoyl-CoA. Butanoyl-CoA + FAD <=> FADH2 + Crotonoyl-CoA (R01175, EC 1.3.8.1). Catalysed by butyryl-CoA dehydrogenase: acads (109626371).
  Crotonoyl-CoA <=> (S)-3-Hydroxybutanoyl-CoA. (S)-3-Hydroxybutanoyl-CoA <=> Crotonoyl-CoA + H2O (R03026, EC 4.2.1.17). Catalysed by enoyl-CoA hydratase: echs1 (109629600); enoyl-CoA hydratase / 3-hydroxyacyl-CoA dehydrogenase / 3,2-trans-enoyl-CoA isomerase: ehhadh (109631473); enoyl-CoA hydratase / long-chain 3-hydroxyacyl-CoA dehydrogenase: hadhab (109636387).
  (S)-3-Hydroxybutanoyl-CoA <=> Acetoacetyl-CoA. (S)-3-Hydroxybutanoyl-CoA + NAD+ <=> Acetoacetyl-CoA + NADH + H+ (R01975, EC 1.1.1.35). Catalysed by 3-hydroxyacyl-CoA dehydrogenase: hadh (109638243); enoyl-CoA hydratase / 3-hydroxyacyl-CoA dehydrogenase / 3,2-trans-enoyl-CoA isomerase: ehhadh.
  2-Oxoglutarate => 2-Hydroxyglutarate. 2-Hydroxyglutarate + FAD <=> 2-Oxoglutarate + FADH2 (R03534, EC 1.1.99.2). Catalysed by 2-hydroxyglutarate dehydrogenase: l2hgdh (109636312).

Compounds on the reference map, across all species
Pyruvate; Acetyl-CoA; L-Glutamate; 2-Oxoglutarate; Succinate; Succinyl-CoA; Fumarate; Methanol; Butanoyl-CoA; Acetoacetate; Acetone; Succinate semialdehyde; Butanoic acid; Acetoacetyl-CoA; 4-Aminobutanoate; (S)-3-Hydroxy-3-methylglutaryl-CoA; (R)-Malate; Diacetyl; (R)-Acetoin; Crotonoyl-CoA; 4-Hydroxybutanoic acid; (R)-3-Hydroxybutanoate; (S)-3-Hydroxybutanoyl-CoA; Maleic acid; Butanal; (S)-Acetoin; Propan-2-ol; Vinylacetyl-CoA; Glutaconyl-1-CoA; Butanoylphosphate; 2-Hydroxyglutarate; (R,R)-Butane-2,3-diol; (S,S)-Butane-2,3-diol; 2-Hydroxyglutaryl-CoA; (R)-3-Hydroxybutanoyl-CoA; (R)-3-((R)-3-Hydroxybutanoyloxy)butanoate; (S)-2-Acetolactate; 1-Butanol; Poly-beta-hydroxybutyrate; 3-Butynoate; 3-Butyn-1-al; 3-Butyn-1-ol; 4-Hydroxybutyryl-CoA; Methyl acetate; meso-2,3-Butanediol; Propane; Butane

Name of this pathway: Butanoate metabolism - Paralichthys olivaceus (Japanese flounder)
KEGG pathway pov00650
Class: Metabolism > Carbohydrate metabolism

Modules complete in this genome
  GABA (gamma-Aminobutyrate) shunt (M00027)

Related pathways
  Glycolysis / Gluconeogenesis; Citrate cycle (TCA cycle); Alanine, aspartate and glutamate metabolism; Arginine and proline metabolism; Pyruvate metabolism; Vitamin B6 metabolism
